(R)-pantothenate biosynthesis in Tumebacillus algifaecis

Class: Cofactor biosynthesis. Proteins placed by automatic annotation (unreviewed entries).

Sub-pathway: (R)-pantoate from 3-methyl-2-oxobutanoate
Step 1 of 2: 3-methyl-2-oxobutanoate hydroxymethyltransferase (EC 2.1.2.11). Genes: panB (CIG75_09895, A0A223D1P7)
  (6R)-5,10-methylene-5,6,7,8-tetrahydrofolate + 3-methyl-2-oxobutanoate + H2O = 2-dehydropantoate + (6S)-5,6,7,8-tetrahydrofolate [RHEA:11824]
Step 2 of 2: 2-dehydropantoate 2-reductase (EC 1.1.1.169). Genes: CIG75_13560 (A0A223D2S6)
  (R)-pantoate + NADP(+) = 2-dehydropantoate + NADPH + H(+) [RHEA:16233]

Sub-pathway: beta-alanine from L-aspartate
Step 1 of 1: aspartate 1-decarboxylase (EC 4.1.1.11). Genes: panD (CIG75_09905, A0A223D0U6)
  L-aspartate + H(+) = beta-alanine + CO2 [RHEA:19497]

Sub-pathway: (R)-pantothenate from (R)-pantoate and beta-alanine
Step 1 of 1: pantoate--beta-alanine ligase (AMP-forming) (EC 6.3.2.1). Genes: panC (CIG75_09900, A0A223D1K7)
  (R)-pantoate + beta-alanine + ATP = (R)-pantothenate + AMP + diphosphate + H(+) [RHEA:10912]
